Galactose metabolism in Sulfuriferula multivorans

Class: Carbohydrate metabolism. Proteins placed by automatic annotation (unreviewed entries).

Member: UDP-glucose 4-epimerase (EC 5.1.3.2). Genes: SFMTTN_2649 (A0A401JGT0)
  UDP-alpha-D-glucose = UDP-alpha-D-galactose [RHEA:22168]
